Acetyl-CoA biosynthesis in Adlercreutzia hattorii

Class: Metabolic intermediate biosynthesis. Proteins placed by automatic annotation (unreviewed entries).

Sub-pathway: acetyl-CoA from acetate
Step 1 of 2: acetate kinase (EC 2.7.2.1). Genes: ackA (ADCFC_03150, A0A6F8SK62), ackA (ADCFC_12260, A0A6F8SKA5)
  acetate + ATP = acetyl phosphate + ADP [RHEA:11352]
